Organism: Ruegeria conchae. Proteins placed by automatic annotation (unreviewed entries).

Sub-pathway: IMP from hypoxanthine
Step 1 of 1: hypoxanthine phosphoribosyltransferase (EC 2.4.2.8). Genes: CLV75_0389 (A0A497ZLZ0)
  GMP + diphosphate = guanine + 5-phospho-alpha-D-ribose 1-diphosphate [RHEA:25424]
  IMP + diphosphate = hypoxanthine + 5-phospho-alpha-D-ribose 1-diphosphate [RHEA:17973]

Pathway: IMP biosynthesis via salvage pathway (purine metabolism) in Ruegeria conchae.
